S-adenosyl-L-methionine biosynthesis in [Collinsella] massiliensis

Class: Amino-acid biosynthesis. Proteins placed by automatic annotation (unreviewed entries).

Sub-pathway: S-adenosyl-L-methionine from L-methionine
Step 1 of 1: methionine adenosyltransferase (EC 2.5.1.6). Genes: metK (B5G02_09045, A0A1Y3XJQ8)
  L-methionine + ATP + H2O = S-adenosyl-L-methionine + phosphate + diphosphate [RHEA:21080]
